Organism: Marchantia polymorpha
Source: MapMan bin assignment (MapMan store resource 538)

Genes assigned to this bin (2):
- mapoly0026s0044
- mapoly0058s0102

MapMan bin: Secondary metabolism > terpenoids > isoprenyl diphosphate biosynthesis > isoprenyl diphosphate synthase (IDS)
Identifier: 9.1.3.3
Parent bin: Secondary metabolism > terpenoids > isoprenyl diphosphate biosynthesis
